4 hydroxyphenylacetate catabolism in Palleronia marisminoris CECT 7066
Subsystem of EMBL GEMs Palleronia marisminoris CECT 7066, a genome-scale metabolic model of Palleronia marisminoris CECT 7066. It holds 8 reactions and 6 genes.
The model file names no subsystems; reactions are grouped by the subsystem or pathway that their identifiers have in BiGG, VMH, KEGG or MetaCyc, so a group may be only a fragment of its pathway.

reaction | equation | compartment | EC | gene rule | PMID
4HOXPACMOF: 4 hydroxyphenylacetate 3 monooxygenase FADH2 | Flavin adenine dinucleotide reduced + O2 + 4-Hydroxyphenylacetate → Flavin adenine dinucleotide oxidized + H2O + 3-4-Dihydroxyphenylacetate | cytosol | 1.14.14.9 | WP_085853584.1 | -
DHPDO: 3 4 dihydroxyphenylacetate 2 3 dioxygenase | O2 + 3-4-Dihydroxyphenylacetate → H+ + 2-Hydroxy-5-carboxymethylmuconate-Semialdehyde | cytosol | 1.13.11.15 | WP_085852456.1 | -
CMCMSAD: 4 carboxy 2 hydroxymuconate 6 semialdehyde dehydrogenase | H2O + Nicotinamide adenine dinucleotide + 2-Hydroxy-5-carboxymethylmuconate-Semialdehyde → 2 H+ + Nicotinamide adenine dinucleotide - reduced + 5-Carboxymethyl-2-hydroxymuconate | cytosol | 1.2.1.60 | WP_085855265.1 | -
CMHMI: 5 carboxymethyl 2 hydroxymuconate delta isomerase | 5-Carboxymethyl-2-hydroxymuconate → 5-Carboxy-2-oxohept-3-enedioate | cytosol | 5.3.3.10 | - | -
OPTCCL: 5 carboxy 2 oxohept 3 enedioate decarboxylation | H+ + 5-Carboxy-2-oxohept-3-enedioate → CO2 + 2-Hydroxyhepta-2-4-dienedioate | cytosol | - | WP_085854190.1 or WP_085855448.1 | -
2HH24DDH: 2hh24dd hydratase | H2O + 2-Hydroxyhepta-2-4-dienedioate → 4-Hydroxy-2-ketopimelate | cytosol | - | - | -
4H2KPILY: 4h2kpi Lyase | 4-Hydroxy-2-ketopimelate → Pyruvate + Succinic semialdehyde | cytosol | 4.1.2.52 | WP_085853172.1 | -
HPA3MO: 4 hydroxyphenylacetate 3 monooxygenase nadh | H+ + Nicotinamide adenine dinucleotide - reduced + O2 + 4-Hydroxyphenylacetate → H2O + Nicotinamide adenine dinucleotide + 3-4-Dihydroxyphenylacetate | cytosol | 1.14.14.9 | WP_085853584.1 | -